MapMan bin: Protein biosynthesis > aminoacyl-tRNA synthetase activities > histidine-tRNA ligase
Species: Chenopodium quinoa
Database: MapMan bin assignment (PLAZA 5.0)
Identifier: 17.2.10
Parent bin: Protein biosynthesis > aminoacyl-tRNA synthetase activities

Genes assigned to this bin (3):
- AUR62013381
- LOC110694485 (histidine--tRNA ligase, chloroplastic/mitochondrial-like)
- LOC110739136 (histidine--tRNA ligase, cytoplasmic-like)
